Pathway: Benzoate degradation - Dietzia timorensis
KEGG pathway dtm00362
Organism: Dietzia timorensis (Prokaryotes > Bacteria > Actinomycetota > Dietzia)
Projected from a reference pathway through KEGG orthologs, so not all of it need apply to this organism.
Class: Metabolism > Xenobiotics biodegradation and metabolism

## Catechol ortho-cleavage, catechol => 3-oxoadipate (module M00568, complete in this genome)
Step 1: Catechol => cis,cis-Muconate. Catechol + Oxygen <=> cis,cis-Muconate (R00817, EC 1.13.11.1). Catalysed by catechol 1,2-dioxygenase: BJL86_1206.
Step 2: cis,cis-Muconate <=> (S)-5-Oxo-2,5-dihydrofuran-2-acetate (R06989, EC 5.5.1.1). Catalysed by muconate cycloisomerase: BJL86_1207.
Step 3: (S)-5-Oxo-2,5-dihydrofuran-2-acetate <=> 2-Oxo-2,3-dihydrofuran-5-acetate (R06990, EC 5.3.3.4). Catalysed by muconolactone D-isomerase: BJL86_1208.
Step 4: 2-Oxo-2,3-dihydrofuran-5-acetate => 3-Oxoadipate. 2-Oxo-2,3-dihydrofuran-5-acetate + H2O <=> 3-Oxoadipate (R02991, EC 3.1.1.24). Catalysed by 3-oxoadipate enol-lactonase: BJL86_1195, BJL86_1198, BJL86_2825; 3-oxoadipate enol-lactonase / 4-carboxymuconolactone decarboxylase: BJL86_0346.

## Further reactions
- Cyclohexane-1-carboxylate => trans-4-Hydroxycyclohexanecarboxylate. Cyclohexane-1-carboxylate + 2 Reduced ferredoxin + Oxygen + 2 H+ <=> trans-4-Hydroxycyclohexanecarboxylate + 2 Oxidized ferredoxin + H2O (R13327, EC 1.14.15.40). Catalysed by 3-phenylpropionate/trans-cinnamate dioxygenase ferredoxin reductase component: BJL86_0921, BJL86_2109; ferredoxin, 2Fe-2S: BJL86_2107.
- 2-Hydroxy-2,4-pentadienoate => 4-Hydroxy-2-oxopentanoate. 2-Hydroxy-2,4-pentadienoate + H2O <=> 4-Hydroxy-2-oxopentanoate (R02601, EC 4.2.1.80). Catalysed by 2-keto-4-pentenoate hydratase: BJL86_0685.
- 4-Hydroxy-2-oxopentanoate => Acetaldehyde + Pyruvate. Acetaldehyde + Pyruvate <=> 4-Hydroxy-2-oxopentanoate (R00750, EC 4.1.3.39). Catalysed by 4-hydroxy 2-oxovalerate aldolase: BJL86_0687.
- Acetaldehyde <=> Acetyl-CoA. Acetaldehyde + CoA + NAD+ <=> Acetyl-CoA + NADH + H+ (R00228, EC 1.2.1.10). Catalysed by acetaldehyde dehydrogenase: BJL86_0686.
- 2-Hydroxymuconate <=> gamma-Oxalocrotonate (R03966, EC 5.3.2.6). Catalysed by 4-oxalocrotonate tautomerase: BJL86_1435.
- 3-Oxoadipyl-CoA => Succinyl-CoA + Acetyl-CoA. Succinyl-CoA + Acetyl-CoA <=> CoA + 3-Oxoadipyl-CoA (R00829, EC 2.3.1.16). Catalysed by acetyl-CoA acyltransferase: BJL86_0315, BJL86_0335, BJL86_0383, BJL86_0726, BJL86_0734.
- 3,4-Dihydroxybenzoate => 3-Carboxy-cis,cis-muconate. 3,4-Dihydroxybenzoate + Oxygen <=> 3-Carboxy-cis,cis-muconate (R01631, EC 1.13.11.3). Catalysed by protocatechuate 3,4-dioxygenase, alpha subunit: BJL86_0348, BJL86_2348; protocatechuate 3,4-dioxygenase, beta subunit: BJL86_0349, BJL86_2349.
- 3-Carboxy-cis,cis-muconate => 2-Carboxy-2,5-dihydro-5-oxofuran-2-acetate. 2-Carboxy-2,5-dihydro-5-oxofuran-2-acetate <=> 3-Carboxy-cis,cis-muconate (R03307, EC 5.5.1.2). Catalysed by 3-carboxy-cis,cis-muconate cycloisomerase: BJL86_0347, BJL86_2347.
- 2-Carboxy-2,5-dihydro-5-oxofuran-2-acetate <=> 2-Oxo-2,3-dihydrofuran-5-acetate. 2-Carboxy-2,5-dihydro-5-oxofuran-2-acetate <=> 2-Oxo-2,3-dihydrofuran-5-acetate + CO2 (R03470, EC 4.1.1.44). Catalysed by 4-carboxymuconolactone decarboxylase: BJL86_2346, BJL86_2467; 3-oxoadipate enol-lactonase / 4-carboxymuconolactone decarboxylase: BJL86_0346.
- 4-Hydroxybenzoate <=> 3,4-Dihydroxybenzoate. 4-Hydroxybenzoate + Oxygen + NADPH + H+ <=> 3,4-Dihydroxybenzoate + NADP+ + H2O (R01298, EC 1.14.13.2). Catalysed by p-hydroxybenzoate 3-monooxygenase: BJL86_2350.
- 3-Hydroxypimeloyl-CoA => 3-Oxopimeloyl-CoA. 3-Hydroxypimeloyl-CoA + NAD+ <=> 3-Oxopimeloyl-CoA + NADH + H+ (R05305, EC 1.1.1.35). Catalysed by 3-hydroxyacyl-CoA dehydrogenase / enoyl-CoA hydratase / 3-hydroxybutyryl-CoA epimerase: BJL86_0460, BJL86_0624, BJL86_0817.
- 3-Oxopimeloyl-CoA => Glutaryl-CoA. 3-Oxopimeloyl-CoA + CoA <=> Glutaryl-CoA + Acetyl-CoA (R05586, EC 2.3.1.16). Catalysed by acetyl-CoA acyltransferase: BJL86_0315, BJL86_0335, BJL86_0383, BJL86_0726, BJL86_0734.
- Glutaryl-CoA => Crotonoyl-CoA. Glutaryl-CoA + Electron-transferring flavoprotein <=> Crotonoyl-CoA + Reduced electron-transferring flavoprotein + CO2 (R02488, EC 1.3.8.6). Catalysed by glutaryl-CoA dehydrogenase: BJL86_0432.
- Crotonoyl-CoA => (S)-3-Hydroxybutanoyl-CoA. (S)-3-Hydroxybutanoyl-CoA <=> Crotonoyl-CoA + H2O (R03026, EC 4.2.1.17). Catalysed by enoyl-CoA hydratase: BJL86_0807; 3-hydroxyacyl-CoA dehydrogenase / enoyl-CoA hydratase / 3-hydroxybutyryl-CoA epimerase: BJL86_0460, BJL86_0624, BJL86_0817.
- (S)-3-Hydroxybutanoyl-CoA => Acetoacetyl-CoA. (S)-3-Hydroxybutanoyl-CoA + NADP+ <=> Acetoacetyl-CoA + NADPH + H+ (R01976, EC 1.1.1.157). Catalysed by 3-hydroxybutyryl-CoA dehydrogenase: BJL86_0688, BJL86_2731.
- Acetoacetyl-CoA => Acetyl-CoA. 2 Acetyl-CoA <=> CoA + Acetoacetyl-CoA (R00238, EC 2.3.1.16, 2.3.1.9). Catalysed by acetyl-CoA C-acetyltransferase: BJL86_0726, BJL86_0734, BJL86_0459, BJL86_0623, BJL86_0816, BJL86_1197, BJL86_1974, BJL86_2143, BJL86_2992, BJL86_3093; acetyl-CoA acyltransferase: BJL86_0315, BJL86_0335, BJL86_0383, BJL86_0726, BJL86_0734.
- Benzoate => (1R,6S)-1,6-Dihydroxycyclohexa-2,4-diene-1-carboxylate. Benzoate + NADH + H+ + Oxygen <=> (1R,6S)-1,6-Dihydroxycyclohexa-2,4-diene-1-carboxylate + NAD+ (R05621, EC 1.14.12.10). Catalysed by benzoate/toluate 1,2-dioxygenase subunit alpha: BJL86_1205; benzoate/toluate 1,2-dioxygenase subunit beta: BJL86_1204; benzoate/toluate 1,2-dioxygenase reductase component: BJL86_1203.
- (1R,6S)-1,6-Dihydroxycyclohexa-2,4-diene-1-carboxylate => Catechol. (1R,6S)-1,6-Dihydroxycyclohexa-2,4-diene-1-carboxylate + NAD+ <=> Catechol + NADH + CO2 + H+ (R00813, EC 1.3.1.25). Catalysed by dihydroxycyclohexadiene carboxylate dehydrogenase: BJL86_1202.
- Benzoate => (1R,6S)-1,6-Dihydroxycyclohexa-2,4-diene-1-carboxylate. Benzoate + NADPH + H+ + Oxygen <=> (1R,6S)-1,6-Dihydroxycyclohexa-2,4-diene-1-carboxylate + NADP+ (R05622, EC 1.14.12.10). Catalysed by benzoate/toluate 1,2-dioxygenase subunit alpha: BJL86_1205; benzoate/toluate 1,2-dioxygenase subunit beta: BJL86_1204; benzoate/toluate 1,2-dioxygenase reductase component: BJL86_1203.

## Modules complete in this genome
- Benzoate degradation, benzoate => catechol / methylbenzoate => methylcatechol (M00551)
- Catechol ortho-cleavage, catechol => 3-oxoadipate (M00568)
